L-leucine biosynthesis in Fusarium sporotrichioides

Class: Amino-acid biosynthesis. Proteins placed by automatic annotation (unreviewed entries).

Sub-pathway: L-leucine from 3-methyl-2-oxobutanoate
Step 2 of 4: 3-isopropylmalate dehydratase (EC 4.2.1.33). Genes: FSPOR_881 (A0A395ST25)
  (2R,3S)-3-isopropylmalate = (2S)-2-isopropylmalate [RHEA:32287]
Step 3 of 4: 3-isopropylmalate dehydrogenase (EC 1.1.1.85). Genes: FSPOR_4534 (A0A395SCC0), FSPOR_681 (A0A395ST03)
  (2R,3S)-3-isopropylmalate + NAD(+) = 4-methyl-2-oxopentanoate + CO2 + NADH [RHEA:32271]
